Polyketide sugar unit biosynthesis - Halorubrum sp. PV6
KEGG pathway halp00523
Organism: Halorubrum sp. PV6 (Prokaryotes > Archaea > Methanobacteriota > Halorubrum)
Projected from a reference pathway through KEGG orthologs, so not all of it need apply to this organism.
Only part of this genome's gene assignments is listed here.
Class: Metabolism > Metabolism of terpenoids and polyketides

[Reactions]
  D-Glucose 1-phosphate => dTDP-glucose. dTTP + D-Glucose 1-phosphate <=> Diphosphate + dTDP-glucose (R02328, EC 2.7.7.24). Catalysed by glucose-1-phosphate thymidylyltransferase: DOS48_04365, DOS48_05085, DOS48_05200; UDP-N-acetylglucosamine diphosphorylase / glucose-1-phosphate thymidylyltransferase / UDP-N-acetylgalactosamine diphosphorylase / glucosamine-1-phosphate N-acetyltransferase / galactosamine-1-phosphate N-acetyltransferase: DOS48_05080.
